Organism: Oriolus oriolus. Proteins placed by automatic annotation (unreviewed entries).

Sub-pathway: CTP from cytidine
Step 1 of 3: uridine/cytidine kinase (EC 2.7.1.48). Genes: Uck2 (ORIORI_R10890, A0A7L1P2X4)
  uridine + ATP = UMP + ADP + H(+) [RHEA:16825]
  cytidine + ATP = CMP + ADP + H(+) [RHEA:24674]
Step 1 of 3: uridine/cytidine kinase (EC 2.7.1.48). Genes: Uckl1_0 (ORIORI_R08909, A0A7L1P551)
  cytidine + ATP = CMP + ADP + H(+) [RHEA:24674]
  uridine + ATP = UMP + ADP + H(+) [RHEA:16825]

Pathway: CTP biosynthesis via salvage pathway (pyrimidine metabolism) in Oriolus oriolus.
